miR-329/362 (seed ACACACC)
Pan troglodytes, TargetScanHuman 8.0

Members: ptr-miR-329 AACACACCUGGUUAACCUCUUU; ptr-miR-362 AACACACCUAUUCAAGGAUUCA

Method: default predictions from seed matches in 3' UTRs; a lower score predicts stronger repression; sites lie in this species' sequence aligned to the human 3' UTR, and genes are matched by the human symbol

Cumulative weighted context++ score -0.4 or lower (24):
- AC068987.1
- ADAD1 (adenosine deaminase domain containing 1)
- C12orf74
- C20orf62
- ERH (ERH mRNA splicing and mitosis factor)
- FXR2 (FMR1 autosomal homolog 2)
- HACD2 (3-hydroxyacyl-CoA dehydratase 2)
- HP (haptoglobin)
- HPR (haptoglobin-related protein)
- KRIT1 (KRIT1 ankyrin repeat containing)
- LBH (LBH regulator of Wnt signaling pathway)
- MCAM (melanoma cell adhesion molecule)
- METTL9 (methyltransferase 9, His-X-His N1(pi)-histidine)
- POU2F1 (POU class 2 homeobox 1)
- RPE (ribulose-5-phosphate-3-epimerase)
- RTF1 (RTF1 homolog, Paf1/RNA polymerase II complex component)
- RTL5 (retrotransposon Gag like 5)
- SFXN2 (sideroflexin 2)
- SHB (SH2 domain containing adaptor protein B)
- SLC35A1 (solute carrier family 35 member A1)
- SLC6A6 (solute carrier family 6 member 6)
- SOX17 (SRY-box transcription factor 17)
- TMEM178B (transmembrane protein 178B)
- ZBTB35 (zinc finger and BTB domain containing 35)

Score from -0.4 to -0.2 (69):
AKAP1 ALDOA ALKBH5 ARHGAP21 ARL4A BCLAF1 BMF C12orf49 C1orf27 CHD7 CHRM3 CHST15 CPA4 CRMP1 CSNK2A1 DAAM1 DLGAP4 DUSP10 E2F1 EBPL ELF4 ERGIC1 FAM53C FBXO45 G3BP1
GGA1 GIGYF1 H3-3B IGDCC3 INHBB IRF2BPL KCTD11 LHX9 LMOD2 MGAT3 NAA50 NET1 NPNT OLA1 OPCML PAM PCGF3 PDE5A PHB1 PHF21A PPFIA4 PRKACB PRR7 PTBP2 PTPN1
PTPRJ RNF19B RNF217 RP11-1055B8.7 SPCS2 SRSF4 SSX2IP SYTL4 TATDN2 TENT4B TGFBI TOB2 TOR3A USF2 VSX2 WAPL WDR82 ZBTB18 ZC3H10

Score weaker than -0.2, or not scored (249):
AC007375.1, AC012215.1, ADAM17, ADCY9, AGPAT5, AHNAK, AKIRIN1, ANKFY1, ANKRD17, ANKRD52, AP3B1, ARK2C, ASS1, ASXL3, ATP11A, ATXN1, BAIAP3, BAMBI, BCL7A, BLCAP, BMP2, BMPR2, BRD4, BRWD3, BTBD3,
C16orf45, C16orf70, CADM1, CAPZB, CASZ1, CCDC71L, CD177, CD180, CDC73, CDK12, CELF6, CHD5, CHRDL1, CNNM2, CNOT6L, CPEB4, CSNK1G3, CSRNP3, CTNND1, CUL2, CYB5R2, DAPK1, DCUN1D3, DCX, DDX19A,
DDX19B, DDX6, DENND5B, DGKH, DNAJC5, DNMT3A, DOK6, DPYSL2, DPYSL3, DPYSL5, DRC5, DSTYK, DYNLL2, EGFLAM, EIF4G1, ENSA, ENTPD7, ERI3, ESRRG, FAM168A, FAM204A, FAT3, FAXC, FBN1, FBXO41,
FITM2, FOXK1, GABRB2, GAS7, GATAD2A, GLUD2, GPC4, GRIN2B, HHIP, HIPK1, HIPK3, HMGN3, HOXA3, HSPA13, IL6ST, IPO5, JDP2, KCMF1, KCNS2, KDM5A, KHNYN, KIF2A, KIF5A, KLF12, KMT2D,
KPNA4, L1CAM, LARP4B, LOC450461, LOC452797, MAP2K6, MAPK1, MATR3, MBD5, MED14, MFSD2A, MLST8, MON2, MRPS18A, MRRF, MSL1, MTSS2, MYADM, MYLK, N4BP3, NAA15, NBEAL1, NCKAP1, NDUFAF3, NLGN2,
NLK, NNMT, NRF1, NTPCR, NUFIP2, NUMBL, NXF1, ONECUT2, OSBPL10, PANX2, PAPPA, PAX5, PCDHA1, PCDHA10, PCDHA11, PCDHA12, PCDHA13, PCDHA2, PCDHA3, PCDHA4, PCDHA5, PCDHA6, PCDHA7, PCDHA8, PCDHA9,
PCDHAC1, PCDHAC2, PCDHB16, PCSK2, PDE10A, PDE3A, PDE4D, PDHB, PDS5A, PEA15, PEG10, PFKFB2, PHB2, PLAA, PMEPA1, PMF1-BGLAP, PRDM11, PRELP, PRKCA, PRP4K, PRUNE2, PTEN, PTGR2, PTPN9, RAB6B,
RABL3, RBM33, RBPMS, RGMB, RIOX2, RNF214, RNF216, RNF24, RP11-422N16.3, RP11-766F14.2, SACK1F, SBF1, SEC63, SERBP1, SIK2, SLC23A2, SLC43A2, SLC44A1, SLC8A1, SLC8A2, SLF2, SMAD2, SMAD6, SMARCAD1, SMYD1,
SNX8, SOCS6, SOCS7, SOX4, SP1, SPEN, SSH1, SSR1, SYNGAP1, TADA2A, TAF13, TARDBP, THRB, TIMM10, TLN2, TMEM245, TNRC6B, TOPBP1, TP53INP2, TPRA1, TRERF1, TRIM33, TSPAN5, TTC7A, TXLNA,
UNC45B, UNC5D, UNK, UQCC1, VANGL2, VAPA, VHL, WDR77, WIPF2, WNT1, WNT3, YARS2, ZBTB14, ZBTB20, ZBTB39, ZC3H7B, ZCCHC24, ZDHHC18, ZDHHC5, ZER1, ZFHX4, ZFX, ZNF281, ZZZ3
